Pathway: Sulfur relay system - Deinococcus puniceus
KEGG pathway dpu04122
Organism: Deinococcus puniceus (Prokaryotes > Bacteria > Deinococcota > Deinococcus)
Projected from a reference pathway through KEGG orthologs, so not all of it need apply to this organism.
Class: Genetic Information Processing > Folding, sorting and degradation

[Interactions and regulation (reference wiring, genes placed by orthology)]
* SU48_12245 [iscS] activates SU48_02425 [TST]/SU48_00125 [TST].
* SU48_13380 [moaX] binds SU48_00850 [moeB].
* SU48_13380 [moaX] activates SU48_13380 [moaX].
* SU48_12245 [iscS] activates SU48_00850 [moeB].

[Genes]
* SU48_12245: cysteine desulfurase [K04487; EC 2.8.1.7]
* SU48_02425: 3-mercaptopyruvate sulfurtransferase [K01011; EC 2.8.1.1, 2.8.1.2]
* SU48_00125: thiosulfate sulfurtransferase [K01011; EC 2.8.1.1, 2.8.1.2]
* SU48_04310: thiouridylase [K00566; EC 2.8.1.13]
* SU48_11625: molybdenum cofactor biosynthesis protein A [K03639; EC 4.1.99.22]
* SU48_13380: molybdenum cofactor biosynthesis protein MoaD [K21142; EC 2.8.1.12]
* SU48_00850: molybdopterin biosynthesis protein MoeB [K21029; EC 2.7.7.80]
* SU48_13320: cyclic pyranopterin monophosphate synthase [K03637; EC 4.6.1.17]
* SU48_06300: molybdopterin-binding protein [K03638; EC 2.7.7.75]
